Organism: Asparagus officinalis
Source: MapMan bin assignment (PLAZA 5.0)

Genes assigned to this bin (3):
- evm.TU.AsparagusV1_01.3013.V1.1
- evm.TU.AsparagusV1_03.473.V1.1
- evm.TU.AsparagusV1_06.812.V1.1

MapMan bin: Protein modification > phosphorylation > TKL protein kinase superfamily > LRR-VI protein kinase families > protein kinase (LRR-VI-1)
Identifier: 18.4.1.6.1
Parent bin: Protein modification > phosphorylation > TKL protein kinase superfamily > LRR-VI protein kinase families
